# Atrazine degradation - Methylobacterium durans
KEGG pathway mets00791
Organism: Methylobacterium durans (Prokaryotes > Bacteria > Alphaproteobacteria > Methylobacterium)
The steps and any description are KEGG's general ones. This genome's genes are matched to them by orthology.
Class: Metabolism > Xenobiotics biodegradation and metabolism

## Reactions
- Urea => CO2. Urea + H2O <=> CO2 + 2 Ammonia (R00131, EC 3.5.1.5). Catalysed by urease subunit gamma/beta: DK389_23905.
- Urea => HCO3-. Urea + 2 H2O <=> HCO3- + 2 Ammonia (R13420, EC 3.5.1.5). Catalysed by urease subunit gamma/beta: DK389_23905.
- 1-Carboxybiuret => Urea-1,3-dicarboxylate. 1-Carboxybiuret + H2O <=> Urea-1,3-dicarboxylate + Ammonia (R12333, EC 3.5.1.131). Catalysed by 1-carboxybiuret hydrolase: DK389_14765.
